A KEGG organism pathway
Organism: Microcaldota archaeon (Prokaryotes > Archaea > Microcaldota > unclassified Microcaldota)
Derived from the reference map by orthology, which does not show that the pathway is active here.
Only part of this genome's gene assignments is listed here.

Genes:
  ARM1_0034: translation initiation factor 6 [K03264]
  ARM1_0095: ribonuclease P protein subunit POP4 [K03538; EC 3.1.26.5]
  ARM1_0565: RIO kinase 1 [K07178; EC 2.7.11.1]
  ARM1_0752: 60S ribosomal export protein NMD3 [K07562]
  ARM1_0311: nucleolar protein 56 [K14564]
  ARM1_0186: ribosome maturation protein SDO1 [K14574]
  ARM1_0346: adenylate kinase [K18532; EC 2.7.4.3]

This pathway is Ribosome biogenesis in eukaryotes - Microcaldota archaeon.
KEGG pathway marv03008
Class: Genetic Information Processing > Translation

Ribosomes are the cellular factories responsible for making proteins. In eukaryotes, ribosome biogenesis involves the production and correct assembly of four rRNAs and about 80 ribosomal proteins. It requires hundreds of factors not present in the mature particle. In the absence of these proteins, ribosome biogenesis is stalled and cell growth is terminated even under optimal growth conditions. The primary pre-rRNA transcript is assembled into the 90S pre-ribosome, which contains both 40S and 60S assembly factors. Within this complex, the pre-rRNA is cleaved. pre-60S ribosomes are subjected to several sequential processing steps in the nucleoplasm involving numerous assembly intermediates before it is exported to the cytoplasm and matured into the 60S ribosomal subunit. The pre-40S ribosome is matured to the small ribosomal subunit in the cytoplasm by cleavage.
